A KEGG organism pathway
Organism: Microbacterium proteolyticum (Prokaryotes > Bacteria > Actinomycetota > Microbacterium)
Projected from a reference pathway through KEGG orthologs, so not all of it need apply to this organism.
Only part of this genome's gene assignments is listed here.

[Reactions]
* Enzyme N6-(dihydrolipoyl)lysine <=> Enzyme N6-(lipoyl)lysine. Enzyme N6-(dihydrolipoyl)lysine + NAD+ <=> Enzyme N6-(lipoyl)lysine + NADH + H+ (R07618, EC 1.8.1.4). Catalysed by dihydrolipoyl dehydrogenase: lpdA (AB0870_06235), lpdA (AB0870_07980).
* Succinyl-CoA <=> Succinate. ATP + Succinate + CoA <=> ADP + Orthophosphate + Succinyl-CoA (R00405, EC 6.2.1.5). Catalysed by succinyl-CoA synthetase alpha subunit: sucD (AB0870_03690); succinyl-CoA synthetase beta subunit: sucC (AB0870_03685).
* Succinate <=> Fumarate. Quinone + Succinate <=> Hydroquinone + Fumarate (R02164, EC 1.3.5.1). Catalysed by succinate dehydrogenase flavoprotein subunit: sdhA (AB0870_03990).
* Pyruvate + Thiamin diphosphate => 2-(alpha-Hydroxyethyl)thiamine diphosphate. Pyruvate + Thiamin diphosphate <=> 2-(alpha-Hydroxyethyl)thiamine diphosphate + CO2 (R00014, EC 1.2.4.1). Catalysed by pyruvate dehydrogenase E1 component: aceE (AB0870_08505).
* 2-(alpha-Hydroxyethyl)thiamine diphosphate + Enzyme N6-(lipoyl)lysine <=> [Dihydrolipoyllysine-residue acetyltransferase] S-acetyldihydrolipoyllysine + Thiamin diphosphate (R03270, EC 1.2.4.1). Catalysed by pyruvate dehydrogenase E1 component: aceE.
* Oxaloacetate => Phosphoenolpyruvate. GTP + Oxaloacetate <=> GDP + Phosphoenolpyruvate + CO2 (R00431, EC 4.1.1.32). Catalysed by phosphoenolpyruvate carboxykinase (GTP): AB0870_03920.
* Oxaloacetate => Phosphoenolpyruvate. ITP + Oxaloacetate <=> IDP + Phosphoenolpyruvate + CO2 (R00726, EC 4.1.1.32). Catalysed by phosphoenolpyruvate carboxykinase (GTP): AB0870_03920.

The pathway described above: Citrate cycle (TCA cycle) - Microbacterium proteolyticum
KEGG pathway mprl00020
Class: Metabolism > Carbohydrate metabolism

[Modules complete in this genome]
* Citrate cycle, second carbon oxidation, 2-oxoglutarate => oxaloacetate (M00011)
* Gluconeogenesis, oxaloacetate => fructose-6P (M00003)
* Methylcitrate cycle (M00982)
